L-methionine biosynthesis via de novo pathway in Dokdonella koreensis DS-123

Class: Amino-acid biosynthesis. Proteins placed by automatic annotation (unreviewed entries).

Sub-pathway: L-homoserine from L-aspartate
Step 1 of 3: aspartate kinase (EC 2.7.2.4); homoserine dehydrogenase (EC 1.1.1.3). Genes: I596_825 (A0A160DSJ6), I596_2408 (A0A167H0R0)
  L-aspartate + ATP = 4-phospho-L-aspartate + ADP [RHEA:23776]
  L-homoserine + NAD(+) = L-aspartate 4-semialdehyde + NADH + H(+) [RHEA:15757]
  L-homoserine + NADP(+) = L-aspartate 4-semialdehyde + NADPH + H(+) [RHEA:15761]
Step 2 of 3: aspartate-semialdehyde dehydrogenase (EC 1.2.1.11). Genes: asd (I596_1958, A0A160DV31)
  L-aspartate 4-semialdehyde + phosphate + NADP(+) = 4-phospho-L-aspartate + NADPH + H(+) [RHEA:24284]

Sub-pathway: L-methionine from L-homocysteine (MetE route)
Step 1 of 1: 5-methyltetrahydropteroyltriglutamate--homocysteine S-methyltransferase (EC 2.1.1.14). Genes: metE (I596_444, A0A167GEU8)
  5-methyltetrahydropteroyltri-L-glutamate + L-homocysteine = tetrahydropteroyltri-L-glutamate + L-methionine [RHEA:21196]

Sub-pathway: L-methionine from L-homocysteine (MetH route)
Step 1 of 1: methionine synthase (EC 2.1.1.13). Genes: I596_3348 (A0A160DXB0)
  (6S)-5-methyl-5,6,7,8-tetrahydrofolate + L-homocysteine = (6S)-5,6,7,8-tetrahydrofolate + L-methionine [RHEA:11172]

Not placed at a step:
Other members. Genes: I596_818 (A0A160DS33)
